Glycolysis in Cupriavidus nantongensis

Class: Carbohydrate degradation. Proteins placed by automatic annotation (unreviewed entries).

Sub-pathway: D-glyceraldehyde 3-phosphate and glycerone phosphate from D-glucose
Step 2 of 4: glucose-6-phosphate isomerase (EC 5.3.1.9). Genes: pgi (A2G96_10665, A0A142JJB2)
  alpha-D-glucose 6-phosphate = beta-D-fructose 6-phosphate [RHEA:11816]
Step 4 of 4: fructose-bisphosphate aldolase (EC 4.1.2.13). Genes: A2G96_04000 (A0A142JFV8), A2G96_22400 (A0A142JR84)
  beta-D-fructose 1,6-bisphosphate = D-glyceraldehyde 3-phosphate + dihydroxyacetone phosphate [RHEA:14729]

Sub-pathway: D-glyceraldehyde 3-phosphate from glycerone phosphate
Step 1 of 1: triose-phosphate isomerase (EC 5.3.1.1). Genes: tpiA (A2G96_06245, A0A142JH02)
  D-glyceraldehyde 3-phosphate = dihydroxyacetone phosphate [RHEA:18585]

Sub-pathway: pyruvate from D-glyceraldehyde 3-phosphate
Step 2 of 5: phosphoglycerate kinase (EC 2.7.2.3). Genes: pgk (A2G96_03990, A0A142JFV6)
  (2R)-3-phosphoglycerate + ATP = (2R)-3-phospho-glyceroyl phosphate + ADP [RHEA:14801]
Step 3 of 5: phosphoglycerate mutase (2,3-diphosphoglycerate-dependent) (EC 5.4.2.11); phosphoglycerate mutase (2,3-diphosphoglycerate-independent) (EC 5.4.2.12). Genes: gpmA (A2G96_02795, A0A142JF91)
  (2R)-2-phosphoglycerate = (2R)-3-phosphoglycerate [RHEA:15901]
Step 4 of 5: phosphopyruvate hydratase (EC 4.2.1.11). Genes: eno (A2G96_06960, A0A142JHD6)
  (2R)-2-phosphoglycerate = phosphoenolpyruvate + H2O [RHEA:10164]
Step 5 of 5: pyruvate kinase (EC 2.7.1.40). Genes: A2G96_00440 (A0A142JE21), A2G96_03995 (A0A142JFV7)
  pyruvate + ATP = phosphoenolpyruvate + ADP + H(+) [RHEA:18157]
